A KEGG organism pathway
Organism: Candidatus Nitrosopumilus koreensis (Prokaryotes > Archaea > Nitrososphaerota > Nitrosopumilus)
Derived from the reference map by orthology, which does not show that the pathway is active here.

## Reaction sequence 1 (genes listed for only part of it)
Step 1: Pyruvate => (R)-2-Methylmalate. Reaction R07399. No gene is listed for this step.
Step 2: (R)-2-Methylmalate <=> 2-Methylmaleate. (R)-2-Methylmalate <=> 2-Methylmaleate + H2O (R03896, EC 4.2.1.35). Catalysed by 3-isopropylmalate/(R)-2-methylmalate dehydratase large subunit: NKOR_02090, NKOR_02100; 3-isopropylmalate/(R)-2-methylmalate dehydratase small subunit: NKOR_02095, NKOR_02105.
Step 3: 2-Methylmaleate <=> D-erythro-3-Methylmalate. 2-Methylmaleate + H2O <=> D-erythro-3-Methylmalate (R03898, EC 4.2.1.35). Catalysed by 3-isopropylmalate/(R)-2-methylmalate dehydratase large subunit: NKOR_02090, NKOR_02100; 3-isopropylmalate/(R)-2-methylmalate dehydratase small subunit: NKOR_02095, NKOR_02105.
Step 4: D-erythro-3-Methylmalate <=> 2-Oxobutanoate. 2-Oxobutanoate + CO2 + NADH + H+ <=> D-erythro-3-Methylmalate + NAD+ (R00994, EC 1.1.1.85). Catalysed by 3-isopropylmalate dehydrogenase: NKOR_06420.

## Further reactions
Pyruvate => (S)-2-Acetolactate. (S)-2-Acetolactate + CO2 <=> 2 Pyruvate (R00226, EC 2.2.1.6). Catalysed by acetolactate synthase I/II/III large subunit: NKOR_05870, NKOR_06440; acetolactate synthase I/III small subunit: NKOR_06435.
Itaconate <=> Itaconyl-CoA. ATP + Itaconate + CoA <=> ADP + Orthophosphate + Itaconyl-CoA (R02404, EC 6.2.1.5). Catalysed by succinyl-CoA synthetase alpha subunit: NKOR_06685; succinyl-CoA synthetase beta subunit: NKOR_06680.

The pathway described above: C5-Branched dibasic acid metabolism - Candidatus Nitrosopumilus koreensis
KEGG pathway nkr00660
Class: Metabolism > Carbohydrate metabolism
